Phospholipid biosynthesis in Rosistilla oblonga CA51

Genome GCF_007751715.1 (Planctomycetota); 6 of 8 orthologous groups present.

- PlsC, 1-acyl-sn-glycerol-3-phosphate acyltransferase (COG0204; EC 2.3.1.51): CA51_RS04135 (WP_145118056.1, 411 aa), CA51_RS06275 (WP_145118810.1, 269 aa), CA51_RS09000 (WP_145119792.1, 764 aa), CA51_RS13185 (WP_145121292.1, 201 aa)
  a 1-acyl-sn-glycero-3-phosphate + an acyl-CoA = a 1,2-diacyl-sn-glycero-3-phosphate + CoA
- CdsA, CDP-diglyceride synthetase (COG0575; EC 2.7.7.41): CA51_RS19830 (WP_145122927.1, 303 aa)
  a 1,2-diacyl-sn-glycero-3-phosphate + CTP + H(+) = a CDP-1,2-diacyl-sn-glycerol + diphosphate
- Cls, Phosphatidylserine/phosphatidylglycerophosphate/cardiolipin synthase (COG1502; EC 2.7.8.8): CA51_RS20585 (WP_145123058.1, 487 aa), CA51_RS22290 (WP_145123354.1, 461 aa)
  a CDP-1,2-diacyl-sn-glycerol + L-serine = a 1,2-diacyl-sn-glycero-3-phospho-L-serine + CMP + H(+)
- Psd, Phosphatidylserine decarboxylase (COG0688; EC 4.1.1.65): CA51_RS16380 (WP_145122314.1, 297 aa)
  a 1,2-diacyl-sn-glycero-3-phospho-L-serine + H(+) = a 1,2-diacyl-sn-glycero-3-phosphoethanolamine + CO2
- PgsA, Phosphatidylglycerophosphate synthase (COG0558; EC 2.7.8.5): CA51_RS14615 (WP_145121797.1, 197 aa)
  a CDP-1,2-diacyl-sn-glycerol + sn-glycerol 3-phosphate = a 1,2-diacyl-sn-glycero-3-phospho-(1'-sn-glycero-3'-phosphate) + CMP + H(+)
- PgpB, Membrane-associated phospholipid phosphatase (COG0671; EC 3.1.3.27): CA51_RS22305 (WP_231745836.1, 237 aa)
  a 1,2-diacyl-sn-glycero-3-phospho-(1'-sn-glycero-3'-phosphate) + H2O = a 1,2-diacyl-sn-glycero-3-phospho-(1'-sn-glycerol) + phosphate
Not found in this genome: PlsB (COG2937), PgpA (COG1267)
